Riboflavin biosynthesis in Caloramator quimbayensis

Class: Cofactor biosynthesis. Proteins placed by automatic annotation (unreviewed entries).

Sub-pathway: 2-hydroxy-3-oxobutyl phosphate from D-ribulose 5-phosphate
Step 1 of 1: 3,4-dihydroxy-2-butanone-4-phosphate synthase (EC 4.1.99.12); GTP cyclohydrolase II (EC 3.5.4.25). Genes: ribBA (SAMN05443428_102136, A0A1T4WM57)
  D-ribulose 5-phosphate = (2S)-2-hydroxy-3-oxobutyl phosphate + formate + H(+) [RHEA:18457]
  GTP + 4 H2O = 2,5-diamino-6-hydroxy-4-(5-phosphoribosylamino)-pyrimidine + formate + 2 phosphate + 3 H(+) [RHEA:23704]

Sub-pathway: 5-amino-6-(D-ribitylamino)uracil from GTP
Step 2 of 4: diaminohydroxyphosphoribosylaminopyrimidine deaminase (EC 3.5.4.26); 5-amino-6-(5-phosphoribosylamino)uracil reductase (EC 1.1.1.193). Genes: SAMN05443428_102134 (A0A1T4WMR9)
  2,5-diamino-6-hydroxy-4-(5-phosphoribosylamino)-pyrimidine + H2O + H(+) = 5-amino-6-(5-phospho-D-ribosylamino)uracil + NH4(+) [RHEA:21868]
  5-amino-6-(5-phospho-D-ribitylamino)uracil + NADP(+) = 5-amino-6-(5-phospho-D-ribosylamino)uracil + NADPH + H(+) [RHEA:17845]

Sub-pathway: riboflavin from 2-hydroxy-3-oxobutyl phosphate and 5-amino-6-(D-ribitylamino)uracil
Step 1 of 2: 6,7-dimethyl-8-ribityllumazine synthase (EC 2.5.1.78). Genes: ribH (SAMN05443428_102137, A0A1T4WMU3)
  (2S)-2-hydroxy-3-oxobutyl phosphate + 5-amino-6-(D-ribitylamino)uracil = 6,7-dimethyl-8-(1-D-ribityl)lumazine + phosphate + 2 H2O + H(+) [RHEA:26152]
